A KEGG organism pathway
Organism: Amphiura filiformis (Eukaryotes > Animals > other Deuterostomes > Echinoderms)
The steps and any description are KEGG's general ones. This genome's genes are matched to them by orthology.
Only part of this genome's gene assignments is listed here.

Interactions and regulation (reference wiring, genes placed by orthology):
  140154477 [COL4A]/140166165 [COL9A] activates 140143365 [ITGB1] group (140143365 [ITGB1], 140162786 [ITGB1], 140162802 [ITGB1], 140162813 [ITGB1]).
  140138325 [LAMA1_2]/140166676 [LAMA3_5] activates 140143365 [ITGB1] group.
  140154477 [COL4A]/140166165 [COL9A] activates 140143365 [ITGB1] group.
  140138325 [LAMA1_2]/140166676 [LAMA3_5] activates 140143365 [ITGB1] group.
  The complex of 140146124 [FREM1_2] + 140158994 [FRAS1] activates the complex of 140151473 [ITGA8] + 140143365 [ITGB1] group.
  140138325 [LAMA1_2]/140166676 [LAMA3_5] activates 140143365 [ITGB1] group.
  140147483 [RELN] activates 140143365 [ITGB1] group.
  140152994 [THBS1] activates 140143365 [ITGB1] group.
  140154477 [COL4A]/140166165 [COL9A] activates 140143365 [ITGB1] group.
  140154477 [COL4A]/140166165 [COL9A] activates 140143365 [ITGB1] group.
  140138325 [LAMA1_2]/140166676 [LAMA3_5] activates 140143365 [ITGB1] group.
  140152994 [THBS1] activates 140151062 [ITGB3]/140161821 [ITGB3].
  140152994 [THBS1] activates 140151062 [ITGB3]/140161821 [ITGB3].
  140138325 [LAMA1_2]/140166676 [LAMA3_5] activates 140142491 [SV2]/140143042 [SV2].
  140154477 [COL4A]/140166165 [COL9A] activates 140143365 [ITGB1] group.
  140154477 [COL4A]/140166165 [COL9A] activates 140143365 [ITGB1] group.
  140152994 [THBS1] activates 140161114 [CD36].
  140138325 [LAMA1_2]/140166676 [LAMA3_5] activates 140143365 [ITGB1] group.
  140138325 [LAMA1_2]/140166676 [LAMA3_5] activates 140148703 [DAG1].
  140157844 [AGRN] activates 140148703 [DAG1].
  140161212 [HSPG2] activates 140148703 [DAG1].
  140138325 [LAMA1_2]/140166676 [LAMA3_5] activates the complex of 140151261 [ITGA7] + 140143365 [ITGB1] group.

Genes:
  140138325: laminin, alpha 1/2 [K05637]
  140143365: integrin beta-1-like [K05719]
  140162786: integrin beta-1-B-like [K05719]
  140162802: integrin beta-2-like [K05719]
  140162813: integrin beta-2-like [K05719]
  140154477: collagen type IV alpha [K06237]
  140166676: laminin, alpha 3/5 [K06240]
  140147483: reelin [K06249; EC 3.4.21.-]
  140157844: agrin [K06254]
  140161212: basement membrane-specific heparan sulfate proteoglycan core protein [K06255]
  140142491: synaptic vesicle glycoprotein 2C-like isoform X1 [K06258]
  140143042: synaptic vesicle glycoprotein 2A-like [K06258]
  140161114: CD36 antigen [K06259]
  140148323: uncharacterized protein [K06260]
  140148703: LOW QUALITY PROTEIN: dystroglycan 1-like [K06265]
  140158473: integrin alpha 4 [K06483]
  140151062: integrin beta-1-like [K06493]
  140161821: integrin beta-3-like [K06493]
  140151261: integrin alpha-6-like isoform X1 [K06583]
  140151473: integrin alpha-8-like [K06584]
  140166165: collagen type IX alpha [K08131]
  140152994: thrombospondin 1 [K16857]
  140158994: extracelluar matrix protein FRAS1 [K23379]
  140146124: FRAS1-related extracellular matrix protein 1-like [K23380]

Name of this pathway: ECM-receptor interaction - Amphiura filiformis
KEGG pathway afil04512
Class: Environmental Information Processing > Signaling molecules and interaction
